Organism: Cannabis sativa Purple Kush
Source: Csativa_pkCyc enzyme list, placed on PMN pathways by enzyme name (computationally predicted pathway/genome database)

Steps:
1. phytate + H2O => D-myo-inositol (1,2,3,5,6) pentakisphosphate + phosphate (EC 3.1.3.26)
   enzyme: myo-inositol-hexakisphosphate 4-phosphohydrolase, encoded by PK08513.1, PK13663.1
2. D-myo-inositol (1,2,3,5,6) pentakisphosphate + H2O => D-myo-inositol (1,2,3,6) tetrakisphosphate + phosphate
   no enzyme is linked to this step in the database
3. D-myo-inositol (1,2,3,6) tetrakisphosphate + H2O => D-myo-inositol (1,2,3) trisphosphate + phosphate
   no enzyme is linked to this step in the database
4. D-myo-inositol (1,2,3) trisphosphate + H2O => D-myo-inositol (1,2) bisphosphate + phosphate (EC 3.1.3.62)
   no enzyme is linked to this step in the database
5. D-myo-inositol (1,2,3,6) tetrakisphosphate + H2O => D-myo-inositol (1,2,6) trisphosphate + phosphate
   no enzyme is linked to this step in the database
   follows step 2
6. phytate + H2O => D-myo-inositol (1,2,4,5,6)-pentakisphosphate + phosphate (EC 3.1.3.8)
   enzyme: 3-phytase, encoded by PK04779.1
7. D-myo-inositol (1,2,4,5,6)-pentakisphosphate + H2O => D-myo-inositol (1,2,5,6) tetrakisphosphate + phosphate
   no enzyme is linked to this step in the database
8. D-myo-inositol (1,2,3,5,6) pentakisphosphate + H2O => D-myo-inositol (1,2,5,6) tetrakisphosphate + phosphate
   no enzyme is linked to this step in the database
   follows step 1
9. D-myo-inositol (1,2,5,6) tetrakisphosphate + H2O => D-myo-inositol (1,2,6) trisphosphate + phosphate
   no enzyme is linked to this step in the database
   follows step 7
10. D-myo-inositol (1,2,6) trisphosphate + H2O => D-myo-inositol (1,2) bisphosphate + phosphate
   no enzyme is linked to this step in the database
   follows step 5
11. D-myo-inositol (1,2) bisphosphate + H2O => 1D-myo-inositol 1-monophosphate + phosphate (EC 3.1.3)
   no enzyme is linked to this step in the database
   follows step 4
12. H2O + 1D-myo-inositol 1-monophosphate => myo-inositol + phosphate (EC 3.1.3.25)
   no enzyme is linked to this step in the database
13. D-myo-inositol (1,2) bisphosphate + H2O => 1D-myo-inositol 2-monophosphate + phosphate (EC 3.1.3.62)
   no enzyme is linked to this step in the database
   follows step 4, 10
14. 1D-myo-inositol 2-monophosphate + H2O => myo-inositol + phosphate (EC 3.1.3.25)
   no enzyme is linked to this step in the database

Genes (3): PK08513.1, PK13663.1, PK04779.1

Pathway name: phytate degradation I

Identifier: PWY-4702
Pathway class: Phytate Degradation
Evidence in the reference record: experimental
References: PMID 10879469, 12405789

Summary (from the reference record of this pathway):
General Information: Phytate (phytic acid) is the most abundant myo-inositol phosphate (hexakisphosphate) in plant cells. Phytate serves as a storage form of myo-inositol, phosphate and mineral nutrients for utilization during seed germination and seedling growth. It is deposited within single-membrane storage organelles referred to as protein bodies and is usually present as mixed complexes with minerals (K+, Mg2+, Ca2+, Fe2+, Zn2+) known as phytin [PMID 11590064, 8744268]. Up to 80% of the total seed phosphorus is stored in phytin [PMID 15700415]. Although phytate is found in large quantities in seeds, it is also present in other plant tissues and organs such as pollen, roots, tuber and turions (for review see [PMID 14568069]). The potential of phytate to form very stable complexes with mineral and proteins confers upon this molecule its notorious antinutritional properties. Humans and monogastric animals lack the hydrolytic phytases in their digestive tract. Therefore, the high concentrations of phytate in food grains and its ability to chelate mineral cations compromise mineral absorption. Undigested phytate in animal waste also contributes to eutrophication and environmental phosphorus pollution [PMID 11590064, 11906835]. The degradation of phytate is achieved by a group of enzymes called phytases which have been mostly studied in microorganisms and plants. Phytases belong to a special class of phosphomonoesterases and are capable of initiating the stepwise release of phosphate from phytate. Phytases are used to reduce the level of phosphate pollution in areas of intensive animal production. Addition of adequate amounts of microbial phytases in animal feed improves the utilization of phosphate from phytate, allowing for a reduction in inorganic phosphate supplementation in the diets for simple-stomached animals. As a result, the fecal phosphate excretion of these animals may be reduced by up to 50%. Finally, phytases can improve the nutritional value of plant-based foods (especially grains) by increasing the availability of the minerals chelated in phytin. This Pathway in Plants: The degradation of phytate into myo-inositol phosphate intermediates and, finally, myo-inositol, is performed by phytases which catalyze the removal of all the phosphate residues of the phytate molecule in a sequential order. Each myo-inositol intermediate is released from the enzyme and may become a substrate for further hydrolysis [PMID 12405789]. To date two main types of phytases have been described: 3-phytases (myo-inositol hexakisphosphate 3-phosphorylase, EC 3.1.3.8) and 4-phytases (myo-inositol hexakisphosphate 6-phosphorylase, EC 3.1.3.26), which lead to the production of Ins(1,2,4,5,6)P5 and Ins(1,2,3,5,6)P5, respectively, from phytate. The main phytate degradation route elucidated in legumes, cereals, Saccharomyces cerevisiae and Pseudomonas, then, goes from the conversion of either of these two compounds to Ins(1,2,5,6)P4, Ins(1,2,6)P3 and Ins(1,2)P2 [PMID 12405789]. A minor route proceeds through the dephosphorylation of Ins(1,2,3,5,6)P5 to Ins(1,2,3,6)P4. This minor branch results from lesser activities from the same enzymes involved in the catalysis of the reaction of the main branch, rather than that of the activity of a different set of enzymes [PMID 12405789, 10879469]. Note on Inositol Phosphates: Inositol phosphates containing the (1,2,3)-trisphosphate cluster are iron-binding antioxidants [PMID 9034232], and Ins(1,2,3,6)P4 has a structure that is moderately effective in opening calcium channels [PMID 9160166, 8141257]. In addition, Ins(1,2,6)P3 has anti-inflammatory and antisecretory properties.
